Glycerophospholipid metabolism in Sphingomonas paucimobilis HER1398 (part 2 of 2)
Subsystem of AGORA2 Sphingomonas paucimobilis HER1398, a genome-scale metabolic model of Sphingomonas paucimobilis HER1398, version 2.01. It holds 162 reactions and 24 genes.

83. isotetradecanoyl-phosphatidate cytidylyltransferase, EC 2.7.7.41
   CTP + H+ + 1,2-diisotetradecanoyl-sn-glycerol 3-phosphate (12-methyl-tridecanoyl, iso-C14) => CDP-1,2-diisotetradecanoylglycerol (12-methyl-tridecanoyl, iso-C14) + Diphosphate  (cytosol)
   Genes: g.210585.CDS.2591

84. isotetradecanoyl-CDPdiacylglycerol-serine O-phosphatidyltransferase, EC 2.7.8.8
   CDP-1,2-diisotetradecanoylglycerol (12-methyl-tridecanoyl, iso-C14) + L-serine => CMP + H+ + Phosphatidylserine (12-methyl-tridecanoyl, iso-C14)  (cytosol)
   Genes: g.210585.CDS.1568

85. isotetradecanoyl-phosphatidylserine decarboxylase, EC 4.1.1.65
   H+ + Phosphatidylserine (12-methyl-tridecanoyl, iso-C14) => CO2 + Phosphatidylethanolamine (12-methyl-tridecanoyl, iso-C14)  (cytosol)
   Genes: g.210585.CDS.838 or g.210585.CDS.2323

86. isopentadecanoyl-glycerol-3-phosphate O-acyltransferase, EC 2.3.1.15
   Glycerol 3-phosphate + H+ + fa3coa,Iso-C15:0 CoA Isopentadecanoyl-CoA => 1-isopentadecanoyl-sn-glycerol 3-phosphate (13-methyl-tetradecanoyl, iso-C15) + CoA  (cytosol)
   Genes: g.210585.CDS.833 and g.210585.CDS.789

87. isopentadecanoyl-1-acylglycerol-3-phosphate O-acyltransferase, EC 2.3.1.51
   1-isopentadecanoyl-sn-glycerol 3-phosphate (13-methyl-tetradecanoyl, iso-C15) + fa3coa,Iso-C15:0 CoA Isopentadecanoyl-CoA => CoA + H+ + 1,2-diisopentadecanoyl-sn-glycerol 3-phosphate (13-methyl-tetradecanoyl, iso-C15)  (cytosol)
   Genes: g.210585.CDS.886 or g.210585.CDS.442

88. isopentadecanoyl-phosphatidate cytidylyltransferase, EC 2.7.7.41
   CTP + H+ + 1,2-diisopentadecanoyl-sn-glycerol 3-phosphate (13-methyl-tetradecanoyl, iso-C15) => CDP-1,2-diisopentadecanoylglycerol (13-methyl-tetradecanoyl, iso-C15) + Diphosphate  (cytosol)
   Genes: g.210585.CDS.2591

89. isopentadecanoyl-CDPdiacylglycerol-serine O-phosphatidyltransferase, EC 2.7.8.8
   CDP-1,2-diisopentadecanoylglycerol (13-methyl-tetradecanoyl, iso-C15) + L-serine => CMP + H+ + Phosphatidylserine (13-methyl-tetradecanoyl, iso-C15)  (cytosol)
   Genes: g.210585.CDS.1568

90. isopentadecanoyl-phosphatidylserine decarboxylase, EC 4.1.1.65
   H+ + Phosphatidylserine (13-methyl-tetradecanoyl, iso-C15) => CO2 + Phosphatidylethanolamine (13-methyl-tetradecanoyl, iso-C15)  (cytosol)
   Genes: g.210585.CDS.838 or g.210585.CDS.2323

91. isohexadecanoyl-glycerol-3-phosphate O-acyltransferase, EC 2.3.1.15
   Glycerol 3-phosphate + H+ + fa6coa,Iso-C16:0 CoA Isohexadecanoyl-CoA => 1-isohexadecanoyl-sn-glycerol 3-phosphate (14-methyl-pentadecanoyl, iso-C16) + CoA  (cytosol)
   Genes: g.210585.CDS.789 and g.210585.CDS.833

92. isohexadecanoyl-1-acylglycerol-3-phosphate O-acyltransferase, EC 2.3.1.51
   1-isohexadecanoyl-sn-glycerol 3-phosphate (14-methyl-pentadecanoyl, iso-C16) + fa6coa,Iso-C16:0 CoA Isohexadecanoyl-CoA => CoA + H+ + 1,2-diisohexadecanoyl-sn-glycerol 3-phosphate (14-methyl-pentadecanoyl, iso-C16)  (cytosol)
   Genes: g.210585.CDS.886 or g.210585.CDS.442

93. isohexadecanoyl-phosphatidate cytidylyltransferase, EC 2.7.7.41
   CTP + H+ + 1,2-diisohexadecanoyl-sn-glycerol 3-phosphate (14-methyl-pentadecanoyl, iso-C16) => CDP-1,2-diisohexadecanoylglycerol (14-methyl-pentadecanoyl, iso-C16) + Diphosphate  (cytosol)
   Genes: g.210585.CDS.2591

94. isohexadecanoyl-CDPdiacylglycerol-serine O-phosphatidyltransferase, EC 2.7.8.8
   CDP-1,2-diisohexadecanoylglycerol (14-methyl-pentadecanoyl, iso-C16) + L-serine => CMP + H+ + Phosphatidylserine (14-methyl-pentadecanoyl, iso-C16)  (cytosol)
   Genes: g.210585.CDS.1568

95. isohexadecanoyl-phosphatidylserine decarboxylase, EC 4.1.1.65
   H+ + Phosphatidylserine (14-methyl-pentadecanoyl, iso-C16) => CO2 + Phosphatidylethanolamine (14-methyl-pentadecanoyl, iso-C16)  (cytosol)
   Genes: g.210585.CDS.2323 or g.210585.CDS.838

96. isoheptadecanoyl-glycerol-3-phosphate O-acyltransferase, EC 2.3.1.15
   Glycerol 3-phosphate + fa11coa, Iso-C17:0 CoA Isoheptadecanoyl-CoA => 1-isoheptadecanoyl-sn-glycerol 3-phosphate (15-methyl-hexadecanoyl, iso-C17) + CoA  (cytosol)
   Genes: g.210585.CDS.789 and g.210585.CDS.833

97. isoheptadecanoyl-1-acylglycerol-3-phosphate O-acyltransferase, EC 2.3.1.51
   1-isoheptadecanoyl-sn-glycerol 3-phosphate (15-methyl-hexadecanoyl, iso-C17) + fa11coa, Iso-C17:0 CoA Isoheptadecanoyl-CoA => CoA + 1,2-diisoheptadecanoyl-sn-glycerol 3-phosphate (15-methyl-hexadecanoyl, iso-C17)  (cytosol)
   Genes: g.210585.CDS.442 or g.210585.CDS.886

98. isoheptadecanoyl-phosphatidate cytidylyltransferase, EC 2.7.7.41
   CTP + H+ + 1,2-diisoheptadecanoyl-sn-glycerol 3-phosphate (15-methyl-hexadecanoyl, iso-C17) => CDP-1,2-diisoheptadecanoylglycerol (15-methyl-hexadecanoyl, iso-C17) + Diphosphate  (cytosol)
   Genes: g.210585.CDS.2591

99. isoheptadecanoyl-CDPdiacylglycerolsn-glycerol-3-phosphate 3-phosphatidyltransferase, EC 2.7.8.5
   CDP-1,2-diisoheptadecanoylglycerol (15-methyl-hexadecanoyl, iso-C17) + Glycerol 3-phosphate => CMP + H+ + Phosphatidylglycerophosphate (15-methyl-hexadecanoyl, iso-C17)  (cytosol)

100. isoheptadecanoyl-Phosphatidylglycerophosphate phosphohydrolase, EC 3.1.3.27
   H2O + Phosphatidylglycerophosphate (15-methyl-hexadecanoyl, iso-C17) => Phosphatidylglycerol (15-methyl-hexadecanoyl, iso-C17) + phosphate  (cytosol)

101. isoheptadecanoyl-CDPdiacylglycerol-serine O-phosphatidyltransferase, EC 2.7.8.8
   CDP-1,2-diisoheptadecanoylglycerol (15-methyl-hexadecanoyl, iso-C17) + L-serine => CMP + H+ + Phosphatidylserine (15-methyl-hexadecanoyl, iso-C17)  (cytosol)
   Genes: g.210585.CDS.1568

102. isoheptadecanoyl-phosphatidylserine decarboxylase, EC 4.1.1.65
   H+ + Phosphatidylserine (15-methyl-hexadecanoyl, iso-C17) => CO2 + Phosphatidylethanolamine (15-methyl-hexadecanoyl, iso-C17)  (cytosol)
   Genes: g.210585.CDS.838 or g.210585.CDS.2323

103. glycerol-3-phosphate cytidylyltransferase, EC 2.7.7.39
   CTP + Glycerol 3-phosphate + H+ => CDPglycerol + Diphosphate  (cytosol)
   Genes: g.210585.CDS.3477

104. Glycerol-3-Phosphate Dehydrogenase (NAD), EC 1.1.1.94
   Glycerol 3-phosphate + NAD+ <=> Dihydroxyacetone phosphate + H+ + NADH  (cytosol)
   Genes: g.210585.CDS.3576 or g.210585.CDS.3576

105. Alkaline Phosphatase, EC 3.1.3.1
   Dihydroxyacetone phosphate + H2O => glycerone + phosphate  (cytosol)
   Genes: g.210585.CDS.2727 or g.210585.CDS.1405

106. glycerol-3-phosphate dehydrogenase (NADP), EC 1.1.1.94
   Glycerol 3-phosphate + NADP+ => Dihydroxyacetone phosphate + H+ + NADPH  (cytosol)
   Genes: g.210585.CDS.3576 or g.210585.CDS.3576

107. glycerol 3 phosphate dehydrogenase FAD irreversible
   FAD + Glycerol 3-phosphate => Dihydroxyacetone phosphate + FADH2  (cytosol)
   Genes: g.210585.CDS.1014

108. Phosphatidylserine syntase (n-C18:0), EC 2.7.8.8
   CDP-1,2-dioctadecanoylglycerol + L-serine => CMP + H+ + phosphatidylserine (dioctadecanoyl, n-C18:0)  (cytosol)
   Genes: g.210585.CDS.1568

109. Phosphatidylserine decarboxylase (n-C18:0), EC 4.1.1.65
   H+ + phosphatidylserine (dioctadecanoyl, n-C18:0) => CO2 + phosphatidylethanolamine (dioctadecanoyl, n-C18:0)  (cytosol)
   Genes: g.210585.CDS.2323 or g.210585.CDS.838

110. apolipoprotein N acyl transferase, EC 2.3.1.-
   Acetyl-CoA + H2O + 2,3,4,5-Tetrahydrodipicolinate <=> N Acetyl L 2 amino 6 oxopimelate + CoA  (cytosol)
   Genes: g.210585.CDS.3511

111. diacylglycerol kinase (n-C12:0), EC 2.7.1.107
   1,2-Diacyl-sn-glycerol (didodecanoyl, n-C12:0) + ATP => ADP + H+ + 1,2-didodecanoyl-sn-glycerol 3-phosphate  (cytosol)
   Genes: g.210585.CDS.496

112. diacylglycerol kinase (n-C14:0), EC 2.7.1.107
   1,2-Diacyl-sn-glycerol (ditetradecanoyl, n-C14:0) + ATP => ADP + H+ + 1,2-ditetradecanoyl-sn-glycerol 3-phosphate  (cytosol)
   Genes: g.210585.CDS.496

113. diacylglycerol kinase (n-C14:1), EC 2.7.1.107
   1,2-Diacyl-sn-glycerol (ditetradec-7-enoyl, n-C14:1) + ATP => ADP + H+ + 1,2-ditetradec-7-enoyl-sn-glycerol 3-phosphate  (cytosol)
   Genes: g.210585.CDS.496

114. diacylglycerol kinase (n-C16:0), EC 2.7.1.107
   1,2-Diacyl-sn-glycerol (dihexadecanoyl, n-C16:0) + ATP => ADP + H+ + 1,2-dihexadecanoyl-sn-glycerol 3-phosphate  (cytosol)
   Genes: g.210585.CDS.496

115. diacylglycerol kinase (n-C16:1), EC 2.7.1.107
   1,2-Diacyl-sn-glycerol (dihexadec-9-enoyl, n-C16:1) + ATP => ADP + H+ + 1,2-dihexadec-9-enoyl-sn-glycerol 3-phosphate  (cytosol)
   Genes: g.210585.CDS.496

116. diacylglycerol kinase (n-C18:0), EC 2.7.1.107
   1,2-Diacyl-sn-glycerol (dioctadecanoyl, n-C18:0) + ATP => ADP + H+ + 1,2-dioctadecanoyl-sn-glycerol 3-phosphate  (cytosol)
   Genes: g.210585.CDS.496

117. diacylglycerol kinase (n-C18:1), EC 2.7.1.107
   1,2-Diacyl-sn-glycerol (dioctadec-11-enoyl, n-C18:1) + ATP => ADP + H+ + 1,2-dioctadec-11-enoyl-sn-glycerol 3-phosphate  (cytosol)
   Genes: g.210585.CDS.496

118. Glycerophosphodiester Phosphodiesterase (Glycerophosphocholine), EC 3.1.4.2, 3.1.4.46
   sn-Glycero-3-phosphocholine + H2O => Choline + Glycerol 3-phosphate + H+  (cytosol)
   Genes: g.210585.CDS.733 or g.210585.CDS.4125 or g.210585.CDS.1582 or g.210585.CDS.1710

119. anteisoheptadecanoyl-Diacylglycerol kinase, EC 2.7.1.107
   1,2-Dianteisoheptadecanoyl-sn-glycerol + ATP => ADP + H+ + 1,2-dianteisoheptadecanoyl-sn-glycerol 3-phosphate (14-methyl-hexadecanoyl, anteiso-C17)  (cytosol)
   Genes: g.210585.CDS.496

120. anteisopentadecanoyl-Diacylglycerol kinase, EC 2.7.1.107
   1,2-Dianteisopentadecanoyl-sn-glycerol + ATP => ADP + H+ + 1,2-dianteisopentadecanoyl-sn-glycerol 3-phosphate (12-methyl-tetradecanoyl, anteiso-C15)  (cytosol)
   Genes: g.210585.CDS.496

121. isoheptadecanoyl-Diacylglycerol kinase, EC 2.7.1.107
   1,2-Diisoheptadecanoyl-sn-glycerol + ATP => ADP + H+ + 1,2-diisoheptadecanoyl-sn-glycerol 3-phosphate (15-methyl-hexadecanoyl, iso-C17)  (cytosol)
   Genes: g.210585.CDS.496

122. isohexadecanoyl-Diacylglycerol kinase, EC 2.7.1.107
   1,2-Diisohexadecanoyl-sn-glycerol + ATP => ADP + H+ + 1,2-diisohexadecanoyl-sn-glycerol 3-phosphate (14-methyl-pentadecanoyl, iso-C16)  (cytosol)
   Genes: g.210585.CDS.496

123. isopentadecanoyl-Diacylglycerol kinase, EC 2.7.1.107
   1,2-Diisopentadecanoyl-sn-glycerol + ATP => ADP + H+ + 1,2-diisopentadecanoyl-sn-glycerol 3-phosphate (13-methyl-tetradecanoyl, iso-C15)  (cytosol)
   Genes: g.210585.CDS.496

124. isotetradecanoyl-Diacylglycerol kinase, EC 2.7.1.107
   1,2-Diisotetradecanoyl-sn-glycerol + ATP => ADP + H+ + 1,2-diisotetradecanoyl-sn-glycerol 3-phosphate (12-methyl-tridecanoyl, iso-C14)  (cytosol)
   Genes: g.210585.CDS.496

125. Lysophospholipase L1 (2-acylglycerophosphoethanolamine, n-C12:0), EC 3.1.1.5
   1-Acyl-sn-glycero-3-phosphoethanolamine (n-C12:0) + H2O => laurate + sn-Glycero-3-phosphoethanolamine + H+  (cytosol)
   Genes: g.210585.CDS.4297

126. Glycerophosphodiester phosphodiesterase (Glycerophosphoethanolamine), EC 3.1.4.46
   sn-Glycero-3-phosphoethanolamine + H2O => Ethanolamine + Glycerol 3-phosphate + H+  (cytosol)
   Genes: g.210585.CDS.733 or g.210585.CDS.4125 or g.210585.CDS.1582 or g.210585.CDS.1710

127. Lysophospholipase L1 (2-acylglycerophosphoethanolamine, n-C14:0), EC 3.1.1.5
   1-Acyl-sn-glycero-3-phosphoethanolamine (n-C14:0) + H2O => sn-Glycero-3-phosphoethanolamine + H+ + tetradecanoate (n-C14:0)  (cytosol)
   Genes: g.210585.CDS.4297

128. Lysophospholipase L1 (2-acylglycerophosphoethanolamine, n-C14:1), EC 3.1.1.5
   1-Acyl-sn-glycero-3-phosphoethanolamine (n-C14:1) + H2O => sn-Glycero-3-phosphoethanolamine + H+ + tetradecenoate (n-C14:1)  (cytosol)
   Genes: g.210585.CDS.4297

129. Lysophospholipase L1 (2-acylglycerophosphoethanolamine, n-C16:0), EC 3.1.1.5
   1-Acyl-sn-glycero-3-phosphoethanolamine (n-C16:0) + H2O => sn-Glycero-3-phosphoethanolamine + H+ + Hexadecanoate (n-C16:0)  (cytosol)
   Genes: g.210585.CDS.4297

130. Lysophospholipase L1 (2-acylglycerophosphoethanolamine, n-C16:1), EC 3.1.1.5
   1-Acyl-sn-glycero-3-phosphoethanolamine (n-C16:1) + H2O => sn-Glycero-3-phosphoethanolamine + H+ + Hexadecenoate (n-C16:1)  (cytosol)
   Genes: g.210585.CDS.4297

131. Lysophospholipase L1 (2-acylglycerophosphoethanolamine, n-C18:0), EC 3.1.1.5
   1-Acyl-sn-glycero-3-phosphoethanolamine (n-C18:0) + H2O => sn-Glycero-3-phosphoethanolamine + H+ + octadecanoate (n-C18:0)  (cytosol)
   Genes: g.210585.CDS.4297

132. Lysophospholipase L1 (2-acylglycerophosphoethanolamine, n-C18:1), EC 3.1.1.5
   1-Acyl-sn-glycero-3-phosphoethanolamine (n-C18:1) + H2O => sn-Glycero-3-phosphoethanolamine + H+ + octadecenoate (n-C18:1)  (cytosol)
   Genes: g.210585.CDS.4297

133. Lysophospholipase L1 (2-acylglycerophosphoglycerol, n-C12:0), EC 3.1.1.5
   1-Acyl-sn-glycero-3-phosphoglycerol (n-C12:0) + H2O => laurate + Glycerophosphoglycerol + H+  (cytosol)
   Genes: g.210585.CDS.4297

134. Glycerophosphodiester phosphodiesterase (Glycerophosphoglycerol), EC 3.1.4.46
   Glycerophosphoglycerol + H2O => Glycerol 3-phosphate + Glycerol + H+  (cytosol)
   Genes: g.210585.CDS.733 or g.210585.CDS.4125 or g.210585.CDS.1582 or g.210585.CDS.1710

135. Lysophospholipase L1 (2-acylglycerophosphoglycerol, n-C14:0), EC 3.1.1.5
   1-Acyl-sn-glycero-3-phosphoglycerol (n-C14:0) + H2O => Glycerophosphoglycerol + H+ + tetradecanoate (n-C14:0)  (cytosol)
   Genes: g.210585.CDS.4297

136. Lysophospholipase L1 (2-acylglycerophosphoglycerol, n-C14:1), EC 3.1.1.5
   1-Acyl-sn-glycero-3-phosphoglycerol (n-C14:1) + H2O => Glycerophosphoglycerol + H+ + tetradecenoate (n-C14:1)  (cytosol)
   Genes: g.210585.CDS.4297

137. Lysophospholipase L1 (2-acylglycerophosphoglycerol, n-C16:0), EC 3.1.1.5
   1-Acyl-sn-glycero-3-phosphoglycerol (n-C16:0) + H2O => Glycerophosphoglycerol + H+ + Hexadecanoate (n-C16:0)  (cytosol)
   Genes: g.210585.CDS.4297

138. Lysophospholipase L1 (2-acylglycerophosphoglycerol, n-C16:1), EC 3.1.1.5
   1-Acyl-sn-glycero-3-phosphoglycerol (n-C16:1) + H2O => Glycerophosphoglycerol + H+ + Hexadecenoate (n-C16:1)  (cytosol)
   Genes: g.210585.CDS.4297

139. Lysophospholipase L1 (2-acylglycerophosphoglycerol, n-C18:0), EC 3.1.1.5
   1-Acyl-sn-glycero-3-phosphoglycerol (n-C18:0) + H2O => Glycerophosphoglycerol + H+ + octadecanoate (n-C18:0)  (cytosol)
   Genes: g.210585.CDS.4297

140. Lysophospholipase L1 (2-acylglycerophosphoglycerol, n-C18:1), EC 3.1.1.5
   1-Acyl-sn-glycero-3-phosphoglycerol (n-C18:1) + H2O => Glycerophosphoglycerol + H+ + octadecenoate (n-C18:1)  (cytosol)
   Genes: g.210585.CDS.4297

141. Lysophospholipase L2 (2-acylglycerophosphotidate, n-C12:0), EC 3.1.1.5
   2-dodecanoyl-sn-glycerol 3-phosphate + H2O => laurate + Glycerol 3-phosphate + 2 H+  (cytosol)
   Genes: g.210585.CDS.4297

142. Lysophospholipase L2 (2-acylglycerophosphotidate, n-C14:0), EC 3.1.1.5
   2-tetradecanoyl-sn-glycerol 3-phosphate + H2O => Glycerol 3-phosphate + 2 H+ + tetradecanoate (n-C14:0)  (cytosol)
   Genes: g.210585.CDS.4297

143. Lysophospholipase L2 (2-acylglycerophosphotidate, n-C14:1), EC 3.1.1.5
   2-tetradec-7-enoyl-sn-glycerol 3-phosphate + H2O => Glycerol 3-phosphate + 2 H+ + tetradecenoate (n-C14:1)  (cytosol)
   Genes: g.210585.CDS.4297

144. Lysophospholipase L2 (2-acylglycerophosphotidate, n-C16:0), EC 3.1.1.5
   2-hexadecanoyl-sn-glycerol 3-phosphate + H2O => Glycerol 3-phosphate + 2 H+ + Hexadecanoate (n-C16:0)  (cytosol)
   Genes: g.210585.CDS.4297

145. Lysophospholipase L2 (2-acylglycerophosphotidate, n-C16:1), EC 3.1.1.5
   2-hexadec-9-enoyl-sn-glycerol 3-phosphate + H2O => Glycerol 3-phosphate + 2 H+ + Hexadecenoate (n-C16:1)  (cytosol)
   Genes: g.210585.CDS.4297

146. Lysophospholipase L2 (2-acylglycerophosphotidate, n-C18:0), EC 3.1.1.5
   2-octadecanoyl-sn-glycerol 3-phosphate + H2O => Glycerol 3-phosphate + 2 H+ + octadecanoate (n-C18:0)  (cytosol)
   Genes: g.210585.CDS.4297

147. Lysophospholipase L2 (2-acylglycerophosphotidate, n-C18:1), EC 3.1.1.5
   2-octadec-11-enoyl-sn-glycerol 3-phosphate + H2O => Glycerol 3-phosphate + 2 H+ + octadecenoate (n-C18:1)  (cytosol)
   Genes: g.210585.CDS.4297

148. Lysophospholipase L2 (2-acylglycerophosphoethanolamine, n-C12:0), EC 3.1.1.5
   2-Acyl-sn-glycero-3-phosphoethanolamine (n-C12:0) + H2O => laurate + sn-Glycero-3-phosphoethanolamine + H+  (cytosol)
   Genes: g.210585.CDS.4297

149. Lysophospholipase L2 (2-acylglycerophosphoethanolamine, n-C14:0), EC 3.1.1.5
   2-Acyl-sn-glycero-3-phosphoethanolamine (n-C14:0) + H2O => sn-Glycero-3-phosphoethanolamine + H+ + tetradecanoate (n-C14:0)  (cytosol)
   Genes: g.210585.CDS.4297

150. Lysophospholipase L2 (2-acylglycerophosphoethanolamine, n-C14:1), EC 3.1.1.5
   2-Acyl-sn-glycero-3-phosphoethanolamine (n-C14:1) + H2O => sn-Glycero-3-phosphoethanolamine + H+ + tetradecenoate (n-C14:1)  (cytosol)
   Genes: g.210585.CDS.4297

151. Lysophospholipase L2 (2-acylglycerophosphoethanolamine, n-C16:0), EC 3.1.1.5
   2-Acyl-sn-glycero-3-phosphoethanolamine (n-C16:0) + H2O => sn-Glycero-3-phosphoethanolamine + H+ + Hexadecanoate (n-C16:0)  (cytosol)
   Genes: g.210585.CDS.4297

152. Lysophospholipase L2 (2-acylglycerophosphoethanolamine, n-C16:1), EC 3.1.1.5
   2-Acyl-sn-glycero-3-phosphoethanolamine (n-C16:1) + H2O => sn-Glycero-3-phosphoethanolamine + H+ + Hexadecenoate (n-C16:1)  (cytosol)
   Genes: g.210585.CDS.4297

153. Lysophospholipase L2 (2-acylglycerophosphoethanolamine, n-C18:0), EC 3.1.1.5
   2-Acyl-sn-glycero-3-phosphoethanolamine (n-C18:0) + H2O => sn-Glycero-3-phosphoethanolamine + H+ + octadecanoate (n-C18:0)  (cytosol)
   Genes: g.210585.CDS.4297

154. Lysophospholipase L2 (2-acylglycerophosphoethanolamine, n-C18:1), EC 3.1.1.5
   2-Acyl-sn-glycero-3-phosphoethanolamine (n-C18:1) + H2O => sn-Glycero-3-phosphoethanolamine + H+ + octadecenoate (n-C18:1)  (cytosol)
   Genes: g.210585.CDS.4297

155. Lysophospholipase L2 (2-acylglycerophosphoglycerol, n-C12:0), EC 3.1.1.5
   2-Acyl-sn-glycero-3-phosphoglycerol (n-C12:0) + H2O => laurate + Glycerophosphoglycerol + H+  (cytosol)
   Genes: g.210585.CDS.4297

156. Lysophospholipase L2 (2-acylglycerophosphoglycerol, n-C14:0), EC 3.1.1.5
   2-Acyl-sn-glycero-3-phosphoglycerol (n-C14:0) + H2O => Glycerophosphoglycerol + H+ + tetradecanoate (n-C14:0)  (cytosol)
   Genes: g.210585.CDS.4297

157. Lysophospholipase L2 (2-acylglycerophosphoglycerol, n-C14:1), EC 3.1.1.5
   2-Acyl-sn-glycero-3-phosphoglycerol (n-C14:1) + H2O => Glycerophosphoglycerol + H+ + tetradecenoate (n-C14:1)  (cytosol)
   Genes: g.210585.CDS.4297

158. Lysophospholipase L2 (2-acylglycerophosphoglycerol, n-C16:0), EC 3.1.1.5
   2-Acyl-sn-glycero-3-phosphoglycerol (n-C16:0) + H2O => Glycerophosphoglycerol + H+ + Hexadecanoate (n-C16:0)  (cytosol)
   Genes: g.210585.CDS.4297

159. Lysophospholipase L2 (2-acylglycerophosphoglycerol, n-C16:1), EC 3.1.1.5
   2-Acyl-sn-glycero-3-phosphoglycerol (n-C16:1) + H2O => Glycerophosphoglycerol + H+ + Hexadecenoate (n-C16:1)  (cytosol)
   Genes: g.210585.CDS.4297

160. Lysophospholipase L2 (2-acylglycerophosphoglycerol, n-C18:0), EC 3.1.1.5
   2-Acyl-sn-glycero-3-phosphoglycerol (n-C18:0) + H2O => Glycerophosphoglycerol + H+ + octadecanoate (n-C18:0)  (cytosol)
   Genes: g.210585.CDS.4297

161. Lysophospholipase L2 (2-acylglycerophosphoglycerol, n-C18:1), EC 3.1.1.5
   2-Acyl-sn-glycero-3-phosphoglycerol (n-C18:1) + H2O => Glycerophosphoglycerol + H+ + octadecenoate (n-C18:1)  (cytosol)
   Genes: g.210585.CDS.4297

162. Phosphoethanolamine Cytidyltransferase, EC 2.7.7.14
   CTP + O-phosphonatoethanaminium(1-) + H+ => CDP-ethanolamine(1-) + Diphosphate  (cytosol)
   Genes: g.210585.CDS.1534